AGORA2 Acidaminobacter hydrogenoformans DSM 2784: Pyruvate metabolism
Organism: Acidaminobacter hydrogenoformans DSM 2784
14 reactions and 19 genes.

1. aldehyde dehydrogenase (aminoacetaldehyde, nad[c]), EC 1.2.1.3
   Aminoacetaldehyde + H2O + NAD+ <-> Glycine + 2 H+ + NADH  (cytosol)
   Genes: BLP63_RS10115

2. acetaldehyde dehydrogenase (acetylating), EC 1.2.1.10
   Acetaldehyde + CoA + NAD+ <-> Acetyl-CoA + H+ + NADH  (cytosol)
   Genes: BLP63_RS08420

3. Acetyl-CoA:carbon-dioxide ligase (ADP-forming), EC 6.4.1.2
   Acetyl-CoA + Carboxybiotin-carboxyl-carrier protein -> Holocarboxylase (biotin covalent bound to Lys residue of apoC) + Malonyl-CoA  (cytosol)
   Genes: (BLP63_RS06735 or BLP63_RS00055) and (BLP63_RS06730 or BLP63_RS00055)

4. Pyruvate-flavodoxin oxidoreductase (EC 1.2.7.-), EC 1.2.7.1
   Acetyl-CoA + CO2 + Reduced ferredoxin <-> CoA + Oxidized ferredoxin + H+ + Pyruvate  (cytosol)
   Genes: BLP63_RS00560

5. pyruvate formate lyase, EC 2.3.1.54
   CoA + Pyruvate -> Acetyl-CoA + Formate  (cytosol)
   Genes: (BLP63_RS08675 or BLP63_RS05125) or (BLP63_RS08670 or BLP63_RS05120)

6. phosphotransacetylase, EC 2.3.1.8
   Acetyl-CoA + phosphate <-> Acetyl phosphate + CoA  (cytosol)

7. acetate kinase, EC 2.7.2.1
   Acetate + ATP <-> Acetyl phosphate + ADP  (cytosol)
   Genes: BLP63_RS02385

8. alcohol dehydrogenase (glycerol), EC 1.1.1.1
   D-Glyceraldehyde + H+ + NADH <-> Glycerol + NAD+  (cytosol)
   Genes: BLP63_RS08420

9. alcohol dehydrogenase (butanol), EC 1.1.1.-
   butanol + NAD+ <-> Butanal + H+ + NADH  (cytosol)
   Genes: unknown gene and (BLP63_RS12960 or BLP63_RS10795)

10. Hydroxyacylglutathione Hydrolase, EC 3.1.2.6
   H2O + (R)-S-lactoylglutathionate(1-) -> Reduced glutathione + H+ + D-lactate  (cytosol)
   Genes: BLP63_RS06110 or BLP63_RS05820

11. L-Lactate dehydrogenase, irreversible
   2 Ferricytochrome c + L-lactate -> 2 Ferrocytochrome C + 2 H+ + Pyruvate  (cytosol)
   Genes: BLP63_RS04220 or BLP63_RS12150

12. L-Lactate dehydrogenase (ubiquinone), EC 1.1.2.3
   L-lactate + Ubiquinone-8 -> Pyruvate + Ubiquinol-8  (cytosol)
   Genes: BLP63_RS12150 or BLP63_RS04220

13. L-Lactate dehydrogenase (menaquinone), EC 1.1.2.3
   L-lactate + Menaquinone 8 -> Menaquinol 8 + Pyruvate  (cytosol)
   Genes: BLP63_RS04220 or BLP63_RS12150

14. Malic Enzyme (NADP), EC 1.1.1.40
   L-malate + NADP+ -> CO2 + NADPH + Pyruvate  (cytosol)
   Genes: BLP63_RS00085 or BLP63_RS06215